S-adenosylmethioninamine biosynthesis in Aotus nancymaae

Class: Amine and polyamine biosynthesis. Proteins placed by automatic annotation (unreviewed entries).

Sub-pathway: S-adenosylmethioninamine from S-adenosyl-L-methionine
Step 1 of 1: adenosylmethionine decarboxylase (EC 4.1.1.50). Genes: ENSANAG00000027234.1 (A0A2K5DD12), ENSANAG00000027502.1 (A0A2K5DEN9), ENSANAG00000036804.1 (A0A2K5EZU1)
  S-adenosyl-L-methionine + H(+) = S-adenosyl 3-(methylsulfanyl)propylamine + CO2 [RHEA:15981]
